Histidine metabolism in Mycobacterium salmoniphilum D16Q15
Subsystem of EMBL GEMs Mycobacterium salmoniphilum D16Q15, a genome-scale metabolic model of Mycobacterium salmoniphilum D16Q15. It holds 11 reactions and 14 genes.
The model file names no subsystems; reactions are grouped by the subsystem or pathway that their identifiers have in BiGG, VMH, KEGG or MetaCyc, so a group may be only a fragment of its pathway.

1. Allantoate amidinohydrolase  reversible, EC 3.5.3.4
   Allantoate + H2O <-> (-)-Ureidoglycolate + Urea  (cytosol)
   Genes: WP_078327598.1

2. Phosphoribosylpyrophosphate synthetase, EC 2.7.6.1
   ATP + Alpha-D-Ribose 5-phosphate <-> AMP + H+ + 5-Phospho-alpha-D-ribose 1-diphosphate  (cytosol)
   Genes: DSM43276_RS05000 [WP_078310138_1] or WP_078327500.1

3. ATP phosphoribosyltransferase, EC 2.4.2.17
   ATP + 5-Phospho-alpha-D-ribose 1-diphosphate -> Diphosphate + 1-(5-Phosphoribosyl)-ATP  (cytosol)
   Genes: WP_078291993.1

4. Phosphoribosyl-ATP pyrophosphatase, EC 3.6.1.31
   H2O + 1-(5-Phosphoribosyl)-ATP -> H+ + Diphosphate + 1-(5-Phosphoribosyl)-AMP  (cytosol)
   Genes: WP_078326374.1

5. Phosphoribosyl-AMP cyclohydrolase, EC 3.5.4.19
   H2O + 1-(5-Phosphoribosyl)-AMP -> 1-(5-Phosphoribosyl)-5-[(5-phosphoribosylamino)methylideneamino]imidazole-4-carboxamide  (cytosol)
   Genes: hisI [WP_078295581_1]

6. 1-(5-phosphoribosyl)-5-[(5-phosphoribosylamino)methylideneamino)imidazole-4-carboxamide isomerase, EC 5.3.1.16
   1-(5-Phosphoribosyl)-5-[(5-phosphoribosylamino)methylideneamino]imidazole-4-carboxamide <-> 5-[(5-phospho-1-deoxyribulos-1-ylamino)methylideneamino]-1-(5-phosphoribosyl)imidazole-4-carboxamide  (cytosol)
   Genes: WP_078326985.1

7. Imidazole-glycerol-3-phosphate synthase, EC 4.1.3.-
   L-Glutamine + 5-[(5-phospho-1-deoxyribulos-1-ylamino)methylideneamino]-1-(5-phosphoribosyl)imidazole-4-carboxamide -> 5-Amino-1-(5-Phospho-D-ribosyl)imidazole-4-carboxamide + D-erythro-1-(Imidazol-4-yl)glycerol 3-phosphate + L-Glutamate + H+  (cytosol)
   Genes: WP_078326983.1

8. Imidazoleglycerol-phosphate dehydratase, EC 4.2.1.19
   D-erythro-1-(Imidazol-4-yl)glycerol 3-phosphate -> H2O + 3-(Imidazol-4-yl)-2-oxopropyl phosphate  (cytosol)
   Genes: WP_078326987.1

9. Histidinol-phosphate transaminase, EC 2.6.1.9
   L-Glutamate + 3-(Imidazol-4-yl)-2-oxopropyl phosphate -> 2-Oxoglutarate + L-Histidinol phosphate  (cytosol)
   Genes: WP_078324270.1 or WP_078326505.1 or WP_078326988.1

10. Histidinol-phosphatase, EC 3.1.3.15
   H2O + L-Histidinol phosphate -> L-Histidinol + Phosphate  (cytosol)
   Genes: WP_078323812.1

11. Histidinol dehydrogenase, EC 1.1.1.23
   H2O + L-Histidinol + 2 NAD+ -> 3 H+ + L-Histidine + 2 NADH  (cytosol)
   Genes: WP_078326989.1